L-phenylalanine degradation in Corchorus olitorius

Class: Amino-acid degradation. Proteins placed by automatic annotation (unreviewed entries).

Sub-pathway: acetoacetate and fumarate from L-phenylalanine
Step 6 of 6: fumarylacetoacetase (EC 3.7.1.2). Genes: COLO4_31878 (A0A1R3H374)
  4-fumarylacetoacetate + H2O = acetoacetate + fumarate + H(+) [RHEA:10244]
